Nucleotide metabolism > pyrimidines > catabolism > dihydropyrimidine dehydrogenase (PYD1)
Solanum lycopersicum, MapMan bin assignment (PLAZA 5.0)

Identifier: 6.2.4.3
Parent bin: Nucleotide metabolism > pyrimidines > catabolism

Genes assigned to this bin (1):
- PYD1A (putative dehydrogenase)
